lysophosphatidic acid synthesis, endoplasmic reticulum in Chlorella ohadii
Subsystem of Chlorella Ohadii GEM (fayazsoleymani/c_ohadii_GEM), a genome-scale metabolic model of Chlorella ohadii. It holds 3 reactions and 1 gene.

1. glycerol 3-phosphate acyltransferase (GPAT_r3)
   sn-glycerol 3-phosphate + oleoyl-CoA → [GP1005] LPA(18:1(9Z)/0:0), prokaryotic + CoA  (chloroplast)
   Genes: KAI7837992.1

2. glycerol 3-phosphate acyltransferase (GPAT_r2)
   sn-glycerol 3-phosphate + stearoyl-CoA → [GP1005] LPA(18:0/0:0), eukaryotic + CoA  (endoplasmicReticulum)
   Genes: KAI7837992.1

3. glycerol 3-phosphate acyltransferase (GPAT_r4)
   oleoyl-CoA + sn-glycerol 3-phosphate → [GP1005] LPA(18:1(9Z)/0:0), eukaryotic + CoA  (endoplasmicReticulum)
   Genes: KAI7837992.1